Root angle formation: elongation and curvature response

Organism: Echinochloa crus-galli
Source: Plant Reactome R-ECG-9916190; GO: gravitropism (GO:0009630)

Inferred computationally, by protein orthology, from the curated rice pathway; names of forms and residue numbers follow that pathway's proteins.

Part of: Root gravitropism
Child pathways:
- Reactive oxygen species (ROS) homeostasis

Steps (the source gives no order; links and order are inferred where one step's product is used by another):

(1) transport of OsEGT2 from cytosol to nucleus
Reaction: Homologues of OsEGT2 [cytosol] → Homologues of OsEGT2 [nucleoplasm]
Where:
  Homologues of OsEGT2 = any of scaffold10.884, scaffold1.1222
Leads to: step 4, step 5, step 6, step 2

(2) Oligomerization of OsEGT2
Reaction: 8 Homologues of OsEGT2 → EGT2TF complex
Compartment: nucleoplasm
Where:
  EGT2TF complex = complex of 8 Homologues of OsEGT2
Leads to: step 3

(3) Expression of OsDOS
Outputs: Homologues of OsDOS
Compartment: nucleoplasm
Inhibited by: EGT2TF complex
Where:
  Homologues of OsDOS = any of OsDOS (scaffold36.323), OsDOS (scaffold4.93), OsDOS (scaffold63.286)

(4) Interaction between OsEGT2 and OsHMT
Reaction: Homologues of OsEGT2 + Homologues of OsHMT → OsEGT2-OsHMT
Compartment: nucleoplasm
Where:
  Homologues of OsHMT = any of scaffold150.13, scaffold420.14, scaffold59.378
  OsEGT2-OsHMT = complex of Homologues of OsEGT2

(5) Interaction between OsEGT2 and OsGXM
Reaction: Homologues of OsEGT2 + Homologues of OsGXM → OsEGT2-OsGXM
Compartment: nucleoplasm
Where:
  Homologues of OsGXM = any of scaffold106.141, scaffold83.400, scaffold70.441
  OsEGT2-OsGXM = complex of Homologues of OsEGT2, Homologues of OsGXM

(6) Interaction between OsEGT2 and OsOMT in nucleoplasm
Reaction: Homologues of OsEGT2 + Homologues of OsOMT → OsEGT2-OsOMT
Compartment: nucleoplasm
Where:
  Homologues of OsOMT = any of OsOMT (scaffold215.182), OsOMT (scaffold177.59), OsOMT (scaffold26.748), OsOMT (scaffold18.211), OsOMT (scaffold2.632), OsOMT (scaffold67.516)
  OsEGT2-OsOMT = complex of Homologues of OsOMT, Homologues of OsEGT2

(7) Expression of OsC3H36
Outputs: Homologues of OsC3H36
Compartment: nucleoplasm
Where:
  Homologues of OsC3H36 = any of OsC3H36 (scaffold39.191), OsC3H36 (scaffold12.335)

(8) Expression of OsDrAp2
Outputs: Homologues of OsDrAp2
Compartment: nucleoplasm
Where:
  Homologues of OsDrAp2 = any of scaffold12.316, scaffold75.85, scaffold39.214

(9) Interaction between OsEGT2 and OsOMT
Reaction: Homologues of OsEGT2 + Homologues of OsOMT → OsEGT2-OsOMT
Compartment: cytosol

(10) phosphorylation of OsEGT2
Reaction: Homologues of OsEGT2 + ATP → ADP + Homologues of OsEGT2-Phosphorylated + H+
Compartment: cytosol
Catalysed by: Homologues of CPK3 [plasma membrane], obsolete calcium-dependent protein kinase activity
Where:
  Homologues of OsEGT2-Phosphorylated = any of phospho-scaffold10.884, phospho-scaffold1.1222
  phospho-scaffold10.884: with O-phospho-L-serine
  phospho-scaffold1.1222: with O-phospho-L-serine
  Homologues of CPK3 = any of CPK3 (scaffold31.825), CPK3 (scaffold41.258), CPK3 (scaffold171.73)

(11) cell wall loosening by expansins
Reaction: Cell Wall Martix [plant-type cell wall] → XXXG xyloglucan [Golgi lumen] + (1,4-beta-D-glucan) [plant-type cell wall]
Catalysed by: Expansins [extracellular region], structural constituent of cell wall
Where:
  XXXG xyloglucan = XXXG xylogulcan
  Expansins = any of Homologues of OsEXPA19, Homologues of OsEXPA20
  Homologues of OsEXPA19 = any of OsEXPA19 (scaffold104.250), OsEXPA19 (scaffold181.108), OsEXPA19 (scaffold469.26)
  Homologues of OsEXPA20 = any of OsEXPA20 (scaffold469.26), OsEXPA20 (scaffold181.108), OsEXPA20 (scaffold104.250)

(12) Expression of OsEGT1
Outputs: Homologues of OsEGT1
Compartment: nucleoplasm
Where:
  Homologues of OsEGT1 = any of OsEGT1 (scaffold122.72), OsEGT1 (scaffold2.1016), OsEGT1 (scaffold279.88)

Participating genes (sub-pathways included) (59): scaffold1.1222, scaffold1.1651, scaffold10.165, scaffold10.884, scaffold104.250, scaffold106.141, scaffold114.173, scaffold12.316, scaffold12.335, scaffold122.72, scaffold15.532, scaffold150.13, scaffold154.19, scaffold154.193, scaffold154.98, scaffold161.233, scaffold171.73, scaffold177.59, scaffold18.211, scaffold181.108, scaffold181.70, scaffold2.1016, scaffold2.178, scaffold2.632, scaffold215.182, scaffold22.179, scaffold246.41, scaffold26.748, scaffold279.88, scaffold284.126, scaffold284.47, scaffold31.825, scaffold32.24, scaffold328.43, scaffold34.581, scaffold36.323, scaffold366.21, scaffold39.191, scaffold39.214, scaffold398.28, scaffold4.93, scaffold40.323, scaffold41.258, scaffold420.14, scaffold469.26, scaffold54.347, scaffold59.378, scaffold63.286, scaffold67.516, scaffold7.748, scaffold70.441, scaffold74.8, scaffold75.85, scaffold80.64, scaffold83.400, scaffold84.104, scaffold87.68, scaffold89.179, scaffold91.181
Oryza sativa Japonica Group genes: RBOHE, RBOHF